MapMan bin: Carbohydrate metabolism > oxidative pentose phosphate pathway > oxidative phase > 6-phosphogluconolactonase
Species: Glycine max
Database: MapMan bin assignment (PLAZA 5.0)
Identifier: 3.9.1.2
Parent bin: Carbohydrate metabolism > oxidative pentose phosphate pathway > oxidative phase

Genes assigned to this bin (6):
- LOC100794078 (probable 6-phosphogluconolactonase 4, chloroplastic)
- LOC100803687 (probable 6-phosphogluconolactonase 4, chloroplastic)
- LOC100806593 (probable 6-phosphogluconolactonase 2)
- LOC100809411 (putative 6-phosphogluconolactonase)
- LOC100792737 (probable 6-phosphogluconolactonase 4, chloroplastic)
- LOC100804571 (probable 6-phosphogluconolactonase 4, chloroplastic)
